# RNA polymerase - Cutibacterium modestum
KEGG pathway prl03020
Organism: Cutibacterium modestum (Prokaryotes > Bacteria > Actinomycetota > Cutibacterium)
Genes are placed on KEGG's reference pathway by orthology. The organism may not use every step.
Class: Genetic Information Processing > Transcription

Genes
- BCB70_08995: DNA-directed RNA polymerase subunit beta [K03043; EC 2.7.7.6]
- BCB70_09000: DNA-directed RNA polymerase subunit beta' [K03046; EC 2.7.7.6]
- BCB70_09255: DNA-directed RNA polymerase subunit alpha [K03040; EC 2.7.7.6]
- BCB70_02545: DNA-directed RNA polymerase subunit omega [K03060; EC 2.7.7.6]
